Organism: Komagataeibacter xylinus. Proteins placed by automatic annotation (unreviewed entries).

Other members. Genes: dxs (CFR75_17105, A0A318PGY7)

Pathway: 1-deoxy-D-xylulose 5-phosphate biosynthesis (metabolic intermediate biosynthesis) in Komagataeibacter xylinus.
